# Carbon fixation in photosynthetic organisms - Fructilactobacillus cliffordii
KEGG pathway fcli00710
Organism: Fructilactobacillus cliffordii (Prokaryotes > Bacteria > Bacilli > Fructilactobacillus)
The steps and any description are KEGG's general ones. This genome's genes are matched to them by orthology.
Class: Metabolism > Energy metabolism

## Reductive pentose phosphate cycle (Calvin cycle) (module M00165, partly present)
Step 1: CO2 + D-Ribulose 1,5-bisphosphate => 3-Phospho-D-glycerate. Reaction R00024. No gene is listed for this step.
Step 2: 3-Phospho-D-glycerate => 3-Phospho-D-glyceroyl phosphate. ATP + 3-Phospho-D-glycerate <=> ADP + 3-Phospho-D-glyceroyl phosphate (R01512, EC 2.7.2.3). Catalysed by phosphoglycerate kinase: M3M38_02470.
Step 3: 3-Phospho-D-glyceroyl phosphate => D-Glyceraldehyde 3-phosphate. D-Glyceraldehyde 3-phosphate + Orthophosphate + NAD+ <=> 3-Phospho-D-glyceroyl phosphate + NADH + H+ (R01061, EC 1.2.1.12). Catalysed by glyceraldehyde 3-phosphate dehydrogenase (phosphorylating): gap (M3M38_02475).
Step 4: D-Glyceraldehyde 3-phosphate <=> Glycerone phosphate (R01015, EC 5.3.1.1). Catalysed by triosephosphate isomerase (TIM): tpiA (M3M38_02465).
Step 5: D-Glyceraldehyde 3-phosphate + Glycerone phosphate => D-Fructose 1,6-bisphosphate. D-Fructose 1,6-bisphosphate <=> Glycerone phosphate + D-Glyceraldehyde 3-phosphate (R01068, EC 4.1.2.13). Catalysed by fructose-bisphosphate aldolase, class II: M3M38_04175.
Step 6: D-Fructose 1,6-bisphosphate => D-Fructose 6-phosphate. Reaction R00762. No gene is listed for this step.
Step 7: D-Fructose 6-phosphate + D-Glyceraldehyde 3-phosphate => D-Erythrose 4-phosphate + D-Xylulose 5-phosphate. Reaction R01067. No gene is listed for this step.
Step 8: D-Erythrose 4-phosphate + Glycerone phosphate => Sedoheptulose 1,7-bisphosphate. Sedoheptulose 1,7-bisphosphate <=> Glycerone phosphate + D-Erythrose 4-phosphate (R01829, EC 4.1.2.13). Catalysed by fructose-bisphosphate aldolase, class II: M3M38_04175.
Step 9: From the product of step 7: D-Erythrose 4-phosphate + D-Fructose 6-phosphate => Sedoheptulose 7-phosphate + D-Glyceraldehyde 3-phosphate. Reaction R08575. No gene is listed for this step.
Step 10: From the product of step 8: Sedoheptulose 1,7-bisphosphate => Sedoheptulose 7-phosphate. Reaction R01845. No gene is listed for this step.
Step 11: Sedoheptulose 7-phosphate + D-Glyceraldehyde 3-phosphate => D-Ribose 5-phosphate + D-Xylulose 5-phosphate. Reaction R01641. No gene is listed for this step.
Step 12: D-Ribose 5-phosphate <=> D-Ribulose 5-phosphate (R01056, EC 5.3.1.6). Catalysed by ribose 5-phosphate isomerase A: rpiA (M3M38_02830).
Step 13: From the product of step 11: D-Xylulose 5-phosphate => D-Ribulose 5-phosphate. D-Ribulose 5-phosphate <=> D-Xylulose 5-phosphate (R01529, EC 5.1.3.1). Catalysed by ribulose-phosphate 3-epimerase: rpe (M3M38_01050).
Step 14: D-Ribulose 5-phosphate => D-Ribulose 1,5-bisphosphate. Reaction R01523. No gene is listed for this step.
